Regulon: MYB80 targets
Species: Solanum lycopersicum
Database: PlantRegMap
Transcription factor gene: Solyc10g005760.1
Product: transcription factor MYB80
Method: promoter scan with the factor's binding motif, no further support

Genes with the motif in their promoter (532):
AADC1A, ABCI2, ARF17, ARPI, ASCL, Cel3, CIPK6, CS2, ER69, ERF-C10, GAME18, GID2, IDI2, LHA1, MAN2, MAPK14, MSRA5, NHX1, NXD1, PAL5, pds, PME3, PRK2, SAP10, sbt4b,
Solyc00g006470.1, Solyc00g009760.2, Solyc00g071180.2, Solyc00g145170.1, Solyc01g005920.2, Solyc01g005980.2, Solyc01g006070.2, Solyc01g006580.2, Solyc01g015140.1, Solyc01g016890.1, Solyc01g017590.1, Solyc01g017760.1, Solyc01g020220.1, Solyc01g028850.1, Solyc01g049640.1, Solyc01g057730.1, Solyc01g058010.2, Solyc01g058020.2, Solyc01g060120.1, Solyc01g060170.2, Solyc01g066270.2, Solyc01g066300.1, Solyc01g066820.2, Solyc01g067570.2, Solyc01g079830.2,
Solyc01g080910.2, Solyc01g081120.2, Solyc01g087410.2, Solyc01g090030.1, Solyc01g090180.2, Solyc01g090800.2, Solyc01g090870.1, Solyc01g091400.2, Solyc01g096450.2, Solyc01g096600.2, Solyc01g097060.2, Solyc01g097890.2, Solyc01g098330.1, Solyc01g099290.2, Solyc01g099620.2, Solyc01g100650.2, Solyc01g103830.1, Solyc01g104440.1, Solyc01g104500.2, Solyc01g104730.2, Solyc01g106040.2, Solyc01g107090.2, Solyc01g107910.2, Solyc01g109190.1, Solyc01g110430.2,
Solyc01g110840.2, Solyc01g111120.2, Solyc01g111590.2, Solyc02g014360.2, Solyc02g014490.2, Solyc02g014740.1, Solyc02g014750.1, Solyc02g014760.1, Solyc02g020890.2, Solyc02g021080.1, Solyc02g021520.1, Solyc02g030080.2, Solyc02g030170.2, Solyc02g031960.2, Solyc02g032580.1, Solyc02g032620.1, Solyc02g032910.1, Solyc02g036450.2, Solyc02g038690.1, Solyc02g062130.2, Solyc02g064630.2, Solyc02g067240.1, Solyc02g067920.2, Solyc02g068610.1, Solyc02g068640.2,
Solyc02g068830.1, Solyc02g069410.2, Solyc02g071720.2, Solyc02g072070.2, Solyc02g078110.1, Solyc02g078320.1, Solyc02g078470.2, Solyc02g078510.2, Solyc02g079160.2, Solyc02g079640.2, Solyc02g079740.1, Solyc02g081340.2, Solyc02g081380.2, Solyc02g082070.2, Solyc02g082630.2, Solyc02g083050.1, Solyc02g083310.2, Solyc02g085300.2, Solyc02g085930.2, Solyc02g086940.2, Solyc02g087130.2, Solyc02g087900.2, Solyc02g089400.2, Solyc02g089770.2, Solyc02g089850.2,
Solyc02g093040.2, Solyc02g093830.2, Solyc02g093950.2, Solyc02g094630.2, Solyc03g005340.2, Solyc03g005730.2, Solyc03g006130.2, Solyc03g006250.2, Solyc03g007410.2, Solyc03g013100.1, Solyc03g019670.2, Solyc03g019750.2, Solyc03g020070.2, Solyc03g031960.1, Solyc03g032140.2, Solyc03g033370.2, Solyc03g033560.2, Solyc03g033890.1, Solyc03g034040.1, Solyc03g044450.1, Solyc03g045150.1, Solyc03g046230.1, Solyc03g053110.2, Solyc03g058330.2, Solyc03g058970.2,
Solyc03g059410.1, Solyc03g060500.1, Solyc03g060510.2, Solyc03g061590.2, Solyc03g061650.1, Solyc03g063600.2, Solyc03g070470.1, Solyc03g077870.1, Solyc03g078070.1, Solyc03g079900.2, Solyc03g083630.1, Solyc03g093080.2, Solyc03g093110.2, Solyc03g093120.2, Solyc03g093810.1, Solyc03g093980.1, Solyc03g095540.1, Solyc03g095580.1, Solyc03g096650.1, Solyc03g097030.2, Solyc03g097740.1, Solyc03g111520.1, Solyc03g111600.2, Solyc03g111770.2, Solyc03g112060.2,
Solyc03g112070.2, Solyc03g112510.1, Solyc03g114050.2, Solyc03g115470.2, Solyc03g115740.1, Solyc03g118240.2, Solyc03g118270.1, Solyc03g118850.2, Solyc03g119070.2, Solyc03g119530.2, Solyc03g121110.2, Solyc03g122280.2, Solyc03g122290.2, Solyc03g123960.2, Solyc03g124050.2, Solyc04g005820.2, Solyc04g005830.2, Solyc04g009370.2, Solyc04g009860.2, Solyc04g014350.1, Solyc04g014370.2, Solyc04g015090.1, Solyc04g015320.1, Solyc04g015660.1, Solyc04g024620.1,
Solyc04g025460.1, Solyc04g025620.1, Solyc04g039930.2, Solyc04g048940.1, Solyc04g049580.2, Solyc04g050350.1, Solyc04g050490.2, Solyc04g050820.1, Solyc04g052900.1, Solyc04g054970.1, Solyc04g054990.2, Solyc04g064480.2, Solyc04g064570.2, Solyc04g071020.1, Solyc04g071600.2, Solyc04g072650.1, Solyc04g076320.2, Solyc04g077580.2, Solyc04g077670.2, Solyc04g078240.1, Solyc04g079690.2, Solyc04g079720.2, Solyc04g080400.1, Solyc04g080410.1, Solyc04g080540.2,
Solyc04g080550.2, Solyc04g081040.1, Solyc04g082150.1, Solyc04g082860.1, Solyc05g005150.1, Solyc05g005250.2, Solyc05g005610.2, Solyc05g005830.2, Solyc05g006520.2, Solyc05g007610.2, Solyc05g007930.2, Solyc05g008110.2, Solyc05g008600.2, Solyc05g009250.1, Solyc05g009780.2, Solyc05g009970.2, Solyc05g010100.2, Solyc05g010110.1, Solyc05g010120.2, Solyc05g010560.1, Solyc05g012510.2, Solyc05g012690.2, Solyc05g013990.2, Solyc05g014210.2, Solyc05g016190.2,
Solyc05g016710.1, Solyc05g017990.2, Solyc05g018180.2, Solyc05g018360.1, Solyc05g021380.1, Solyc05g023890.1, Solyc05g026310.2, Solyc05g032690.2, Solyc05g032860.1, Solyc05g043330.2, Solyc05g043420.1, Solyc05g047650.1, Solyc05g050720.2, Solyc05g052840.1, Solyc05g053900.2, Solyc05g055720.1, Solyc05g055830.2, Solyc05g056270.2, Solyc06g007470.2, Solyc06g008290.2, Solyc06g008890.2, Solyc06g009020.2, Solyc06g009370.2, Solyc06g009410.1, Solyc06g018100.2,
Solyc06g030590.1, Solyc06g033930.1, Solyc06g034120.2, Solyc06g035750.1, Solyc06g043030.2, Solyc06g048420.1, Solyc06g050560.2, Solyc06g051320.2, Solyc06g051630.2, Solyc06g051720.2, Solyc06g051730.2, Solyc06g051820.2, Solyc06g051910.1, Solyc06g054070.2, Solyc06g054520.1, Solyc06g060440.1, Solyc06g064770.1, Solyc06g064780.1, Solyc06g065330.2, Solyc06g065350.2, Solyc06g065570.2, Solyc06g066490.1, Solyc06g066790.2, Solyc06g068390.1, Solyc06g068560.2,
Solyc06g068650.2, Solyc06g069830.1, Solyc06g069900.2, Solyc06g071120.2, Solyc06g073660.2, Solyc06g073750.2, Solyc06g074800.1, Solyc06g075010.2, Solyc06g076070.1, Solyc06g082410.1, Solyc06g082770.2, Solyc06g083580.2, Solyc06g083740.1, Solyc06g084540.2, Solyc07g005890.2, Solyc07g007840.1, Solyc07g008170.2, Solyc07g008510.1, Solyc07g008570.2, Solyc07g009370.1, Solyc07g009460.2, Solyc07g017290.2, Solyc07g017390.1, Solyc07g017650.2, Solyc07g017730.2,
Solyc07g042260.2, Solyc07g042690.2, Solyc07g042770.1, Solyc07g043650.1, Solyc07g045010.2, Solyc07g048030.2, Solyc07g049700.1, Solyc07g052490.2, Solyc07g052930.2, Solyc07g053800.2, Solyc07g061960.2, Solyc07g061970.2, Solyc07g062020.1, Solyc07g062240.1, Solyc07g062660.2, Solyc07g063510.2, Solyc07g063990.1, Solyc07g064640.2, Solyc07g064820.1, Solyc08g005350.2, Solyc08g005720.2, Solyc08g006040.2, Solyc08g007070.2, Solyc08g016020.2, Solyc08g021940.1,
Solyc08g023480.1, Solyc08g023500.2, Solyc08g029230.2, Solyc08g036580.1, Solyc08g036660.2, Solyc08g044400.1, Solyc08g048030.1, Solyc08g048340.1, Solyc08g053570.1, Solyc08g062370.2, Solyc08g063090.2, Solyc08g066360.2, Solyc08g068640.2, Solyc08g068690.1, Solyc08g068710.1, Solyc08g074420.2, Solyc08g074680.2, Solyc08g075090.2, Solyc08g076400.2, Solyc08g077230.2, Solyc08g078160.2, Solyc08g078350.1, Solyc08g080500.2, Solyc08g080560.1, Solyc08g080960.2,
Solyc08g081260.1, Solyc08g081630.1, Solyc08g081860.1, Solyc08g082290.2, Solyc08g082310.2, Solyc08g082990.2, Solyc09g005730.2, Solyc09g005800.2, Solyc09g005920.2, Solyc09g007070.1, Solyc09g007650.1, Solyc09g007680.2, Solyc09g008400.2, Solyc09g009550.2, Solyc09g010330.2, Solyc09g011140.2, Solyc09g011180.1, Solyc09g011530.1, Solyc09g014930.1, Solyc09g015230.1, Solyc09g015820.2, Solyc09g018190.1, Solyc09g018200.1, Solyc09g031510.1, Solyc09g031880.1,
Solyc09g042440.1, Solyc09g048980.2, Solyc09g055430.1, Solyc09g059540.1, Solyc09g061330.1, Solyc09g061930.2, Solyc09g064680.1, Solyc09g075400.2, Solyc09g075480.2, Solyc09g082220.1, Solyc09g083020.1, Solyc09g089530.2, Solyc09g089800.1, Solyc09g089810.1, Solyc09g091060.2, Solyc09g091260.2, Solyc09g091520.1, Solyc09g092070.2, Solyc09g092330.1, Solyc09g098130.1, Solyc09g098510.2, Solyc10g008600.2, Solyc10g008750.2, Solyc10g009430.2, Solyc10g012040.1,
Solyc10g017560.1, Solyc10g024430.1, Solyc10g037880.1, Solyc10g039280.1, Solyc10g045600.1, Solyc10g046820.1, Solyc10g047470.1, Solyc10g047600.1, Solyc10g050050.1, Solyc10g050650.1, Solyc10g054780.1, Solyc10g055310.1, Solyc10g074780.1, Solyc10g075170.1, Solyc10g076570.1, Solyc10g077050.1, Solyc10g080240.1, Solyc10g080810.1, Solyc10g083230.1, Solyc10g083690.2, Solyc10g083920.1, Solyc10g084030.1, Solyc10g084420.1, Solyc10g085940.1, Solyc10g086180.1,
Solyc11g005320.1, Solyc11g005440.1, Solyc11g007030.1, Solyc11g008670.1, Solyc11g010420.1, Solyc11g011640.1, Solyc11g011670.1, Solyc11g011680.1, Solyc11g011690.1, Solyc11g011700.1, Solyc11g011790.1, Solyc11g012060.1, Solyc11g012380.1, Solyc11g012810.1, Solyc11g013130.1, Solyc11g013510.1, Solyc11g013660.1, Solyc11g020210.1, Solyc11g020270.1, Solyc11g020990.1, Solyc11g021020.1, Solyc11g028010.1, Solyc11g030740.1, Solyc11g040110.1, Solyc11g042680.1,
Solyc11g042890.1, Solyc11g045040.1, Solyc11g045480.1, Solyc11g051000.1, Solyc11g056620.1, Solyc11g062320.1, Solyc11g065050.1, Solyc11g065870.1, Solyc11g068830.1, Solyc11g069120.1, Solyc11g070030.1, Solyc11g071330.1, Solyc11g071780.1, Solyc11g072010.1, Solyc11g073130.1, Solyc12g005150.1, Solyc12g006360.1, Solyc12g007150.1, Solyc12g007220.1, Solyc12g009170.1, Solyc12g009380.1, Solyc12g011310.1, Solyc12g011440.1, Solyc12g013750.1, Solyc12g013790.1,
Solyc12g014020.1, Solyc12g014080.1, Solyc12g016200.1, Solyc12g017850.1, Solyc12g019320.1, Solyc12g019850.1, Solyc12g035190.1, Solyc12g035250.1, Solyc12g039110.1, Solyc12g041930.1, Solyc12g042110.1, Solyc12g044560.1, Solyc12g044860.1, Solyc12g049190.1, Solyc12g049350.1, Solyc12g056700.1, Solyc12g062460.1, Solyc12g062810.1, Solyc12g088660.1, Solyc12g088960.1, Solyc12g089050.1, Solyc12g095760.1, Solyc12g096210.1, Solyc12g098200.1, Solyc12g098650.1,
Solyc12g099270.1, Solyc12g099760.1, TBP1, TPP3, TSW12, VGT2, VP1
